Tricarboxylic acid cycle in Mucilaginibacter celer

Class: Carbohydrate metabolism. Proteins placed by automatic annotation (unreviewed entries).

Sub-pathway: (S)-malate from fumarate
Step 1 of 1: fumarate hydratase (EC 4.2.1.2). Genes: fumC (HYN43_024565, A0A494VXR6)
  (S)-malate = fumarate + H2O [RHEA:12460]

Sub-pathway: oxaloacetate from (S)-malate (quinone route)
Step 1 of 1: malate dehydrogenase (quinone) (EC 1.1.5.4). Genes: mqo (HYN43_006755, A0A494VKN8)
  (S)-malate + a quinone = a quinol + oxaloacetate [RHEA:46012]

Sub-pathway: isocitrate from oxaloacetate
Step 1 of 2: citrate synthase (unknown stereospecificity) (EC 2.3.3.16); citrate (Si)-synthase (EC 2.3.3.1). Genes: HYN43_005305 (A0A494VL20)
  oxaloacetate + acetyl-CoA + H2O = citrate + CoA + H(+) [RHEA:16845]
Step 2 of 2: aconitate hydratase (EC 4.2.1.3). Genes: HYN43_020380 (A0A494W2L0)
  citrate = D-threo-isocitrate [RHEA:10336]

Sub-pathway: succinate from succinyl-CoA (ligase route)
Step 1 of 1: succinate--CoA ligase (ADP-forming) (EC 6.2.1.5); succinate--CoA ligase (GDP-forming) (EC 6.2.1.4). Genes: sucC (HYN43_015675, A0A494VTB0), sucD (HYN43_028380, A0A494VXW0)
  succinate + ATP + CoA = succinyl-CoA + ADP + phosphate [RHEA:17661]
  GTP + succinate + CoA = succinyl-CoA + GDP + phosphate [RHEA:22120]
